Monobactam biosynthesis - Virgibacillus pantothenticus
KEGG pathway vpt00261
Organism: Virgibacillus pantothenticus (Prokaryotes > Bacteria > Bacilli > Virgibacillus)
The steps and any description are KEGG's general ones. This genome's genes are matched to them by orthology.
Class: Metabolism > Biosynthesis of other secondary metabolites

[Reactions]
- L-Aspartate => 4-Phospho-L-aspartate. ATP + L-Aspartate <=> ADP + 4-Phospho-L-aspartate (R00480, EC 2.7.2.4). Catalysed by aspartate kinase: KBP50_08195, dapG (KBP50_09510), KBP50_17655.
- Sulfate => Adenylyl sulfate. ATP + Sulfate <=> Diphosphate + Adenylyl sulfate (R00529, EC 2.7.7.4). Catalysed by sulfate adenylyltransferase: sat (KBP50_21690).
- Pyruvate + L-Aspartate 4-semialdehyde => (2S,4S)-4-Hydroxy-2,3,4,5-tetrahydrodipicolinate. L-Aspartate 4-semialdehyde + Pyruvate <=> (2S,4S)-4-Hydroxy-2,3,4,5-tetrahydrodipicolinate + H2O (R10147, EC 4.3.3.7). Catalysed by 4-hydroxy-tetrahydrodipicolinate synthase: dapA (KBP50_05435), dapA (KBP50_09505), hpaI (KBP50_11265), dapA (KBP50_13450).
- (2S,4S)-4-Hydroxy-2,3,4,5-tetrahydrodipicolinate => 2,3,4,5-Tetrahydrodipicolinate. 2,3,4,5-Tetrahydrodipicolinate + NAD+ + H2O <=> (2S,4S)-4-Hydroxy-2,3,4,5-tetrahydrodipicolinate + NADH + H+ (R04198, EC 1.17.1.8). Catalysed by 4-hydroxy-tetrahydrodipicolinate reductase: KBP50_08735.
- (2S,4S)-4-Hydroxy-2,3,4,5-tetrahydrodipicolinate => 2,3,4,5-Tetrahydrodipicolinate. 2,3,4,5-Tetrahydrodipicolinate + NADP+ + H2O <=> (2S,4S)-4-Hydroxy-2,3,4,5-tetrahydrodipicolinate + NADPH + H+ (R04199, EC 1.17.1.8). Catalysed by 4-hydroxy-tetrahydrodipicolinate reductase: KBP50_08735.

[Other genes on the map]
- asd (KBP50_09515): aspartate-semialdehyde dehydrogenase [K00133; EC 1.2.1.11]
